Glycolysis in Lacipirellula parvula PX69

Genome GCF_009177095.1 (Planctomycetota); 12 of 18 orthologous groups present.

- Pgi, Glucose-6-phosphate isomerase (COG0166; EC 5.3.1.9): PLANPX_RS24245 (WP_152101213.1, 465 aa)
- OxdD, Oxalate decarboxylase/archaeal phosphoglucose isomerase (COG2140; EC 5.3.1.9): PLANPX_RS01695 (WP_152097049.1, 391 aa), PLANPX_RS11145 (WP_152098805.1, 376 aa)
- PfkA, 6-phosphofructokinase, ATP- or PPi-dependent (COG0205; EC 2.7.1.11;EC 2.7.1.90): PLANPX_RS00660 (WP_152096864.1, 437 aa), PLANPX_RS06205 (WP_172991901.1, 402 aa), PLANPX_RS20170 (WP_152100470.1, 445 aa)
- RbsK, 6-phosphofructokinase, ribokinase family (COG0524; EC 2.7.1.11): PLANPX_RS09675 (WP_152098536.1, 316 aa), PLANPX_RS11245 (WP_152098824.1, 317 aa), PLANPX_RS12845 (WP_198421885.1, 335 aa), PLANPX_RS14610 (WP_152099446.1, 348 aa), PLANPX_RS18575 (WP_152100176.1, 363 aa), PLANPX_RS18900 (WP_152100238.1, 300 aa), PLANPX_RS19405 (WP_152100328.1, 362 aa), PLANPX_RS20950 (WP_152100611.1, 251 aa)
- Fba, Fructose bisphosphate aldolase, class II (COG0191; EC 4.1.2.13): PLANPX_RS26060 (WP_152101552.1, 345 aa)
- FbaB, Fructose bisphosphate aldolase, class IA (COG1830; EC 4.1.2.13): PLANPX_RS03725 (WP_152097426.1, 276 aa), PLANPX_RS11015 (WP_152098781.1, 294 aa)
- TpiA, Triosephosphate isomerase (COG0149; EC 5.3.1.1): PLANPX_RS09140 (WP_152098432.1, 250 aa)
- GapA, Glyceraldehyde-3-phosphate dehydrogenase (COG0057; EC 1.2.1.12): PLANPX_RS04640 (WP_152097602.1, 340 aa)
- Pgk, 3-phosphoglycerate kinase (COG0126; EC 2.7.2.3): PLANPX_RS06310 (WP_152097914.1, 461 aa)
- ApgM, Phosphoglycerate mutase, BPG-independent, archaeal type (COG3635; EC 5.4.2.12): PLANPX_RS05555 (WP_152097775.1, 407 aa), PLANPX_RS24250 (WP_152101214.1, 406 aa)
- Eno, Enolase (COG0148; EC 4.2.1.11): PLANPX_RS20555 (WP_152100539.1, 425 aa)
- PykF, Pyruvate kinase (COG0469; EC 2.7.1.40): PLANPX_RS03610 (WP_152097405.1, 727 aa), PLANPX_RS16250 (WP_152099746.1, 504 aa)
Not found in this genome: Glk (COG0837), Hxk (COG5026), Pfk2 (COG4809), Fba1 (COG3588), GpmA (COG0588), GpmI (COG0696)
